Organism: Sphingomonas oligophenolica. Proteins placed by automatic annotation (unreviewed entries).

Sub-pathway: 5-phospho-alpha-D-ribose 1-diphosphate from D-ribose 5-phosphate (route I)
Step 1 of 1: ribose-phosphate diphosphokinase (EC 2.7.6.1). Genes: prs (EAH84_01860, A0A502CPJ8)
  D-ribose 5-phosphate + ATP = 5-phospho-alpha-D-ribose 1-diphosphate + AMP + H(+) [RHEA:15609]

Pathway: 5-phospho-alpha-D-ribose 1-diphosphate biosynthesis (metabolic intermediate biosynthesis) in Sphingomonas oligophenolica.
